EMBL GEMs Roseinatronobacter thiooxidans ALG1: Fatty acid synthesis
Organism: Roseinatronobacter thiooxidans ALG1
4 reactions and 2 genes.
The model file names no subsystems; reactions are grouped by the subsystem or pathway that their identifiers have in BiGG, VMH, KEGG or MetaCyc, so a group may be only a fragment of its pathway.

- 3 H+ + Malonyl-[acyl-carrier protein] + 2 NADPH + Octadecanoyl-ACP (n-C18:0ACP) => Acyl carrier protein + CO2 + H2O + 2 NADP+ + Eicosanoyl-ACP (n-C20:0) in the cytosol. Fatty acid biosynthesis (n-C20:0), no gene assigned.
- Acetyl-CoA + 23 H+ + 8 Malonyl-CoA + 16 NADPH => 8 CO2 + 9 CoA + 7 H2O + 16 NADP+ + Octadecanoate (n-C18:0) in the cytosol. B-ketoacyl synthetase (octadecanoate) (EC 2.3.1.41), encoded by WP_071469073.1 and WP_071469426.1.
- Acetyl-CoA + 22 H+ + 8 Malonyl-CoA + 15 NADPH => 8 CO2 + 9 CoA + 7 H2O + 15 NADP+ + Octadecenoate (n-C18:1) in the cytosol. B-ketoacyl synthetase (n-C18:1), encoded by WP_071469073.1 and WP_071469426.1.
- Acetyl-CoA + 19 H+ + 7 Malonyl-CoA + 13 NADPH => 7 CO2 + 8 CoA + 6 H2O + Hexadecenoate (n-C16:1) + 13 NADP+ in the cytosol. B-ketoacyl synthetase (n-C16:1), encoded by WP_071469073.1 and WP_071469426.1.